Organism: Bucorvus abyssinicus. Proteins placed by automatic annotation (unreviewed entries).

Sub-pathway: S-adenosylmethioninamine from S-adenosyl-L-methionine
Step 1 of 1: adenosylmethionine decarboxylase (EC 4.1.1.50). Genes: Amd1 (BUCABY_R10296, A0A7K4Z7P1)
  S-adenosyl-L-methionine + H(+) = S-adenosyl 3-(methylsulfanyl)propylamine + CO2 [RHEA:15981]

Pathway: S-adenosylmethioninamine biosynthesis (amine and polyamine biosynthesis) in Bucorvus abyssinicus.
